Terpenoid biosynthesis in Venturia nashicola

Class: Secondary metabolite biosynthesis. Proteins placed by automatic annotation (unreviewed entries).

Other members. Genes: E6O75_ATG08006 (A0A4Z1P2G5)
